Organism: Serratia ficaria. Proteins placed by automatic annotation (unreviewed entries).

Sub-pathway: 4-aminobutanoate from 4-aminobutanal
Step 1 of 1: aminobutyraldehyde dehydrogenase (EC 1.2.1.19). Genes: prr_1 (SAMEA4384070_03752, A0A240CAQ5)
  4-aminobutanal + NAD(+) + H2O = 4-aminobutanoate + NADH + 2 H(+) [RHEA:19105]
  5-aminopentanal + NAD(+) + H2O = 5-aminopentanoate + NADH + 2 H(+) [RHEA:61632]

Pathway: putrescine degradation (amine and polyamine degradation) in Serratia ficaria.
